Pathway: Lysine degradation - Limosilactobacillus panis
KEGG pathway lpas00310
Organism: Limosilactobacillus panis (Prokaryotes > Bacteria > Bacilli > Limosilactobacillus)
Projected from a reference pathway through KEGG orthologs, so not all of it need apply to this organism.
Class: Metabolism > Amino acid metabolism

## Reactions
5-Oxopentanoate <=> Glutarate. 5-Oxopentanoate + NAD+ + H2O <=> Glutarate + NADH + H+ (R02401, EC 1.2.1.20). Catalysed by succinate-semialdehyde dehydrogenase / glutarate-semialdehyde dehydrogenase: KZE55_09315.
Acetoacetyl-CoA => Acetyl-CoA. 2 Acetyl-CoA <=> CoA + Acetoacetyl-CoA (R00238, EC 2.3.1.9). Catalysed by acetyl-CoA C-acetyltransferase: KZE55_00620.
Enzyme N6-(dihydrolipoyl)lysine => Enzyme N6-(lipoyl)lysine. Enzyme N6-(dihydrolipoyl)lysine + NAD+ <=> Enzyme N6-(lipoyl)lysine + NADH + H+ (R07618, EC 1.8.1.4). Catalysed by dihydrolipoyl dehydrogenase: lpdA (KZE55_04215).
